Fatty acid biosynthesis in Hoylesella saccharolytica F0055

Class: Lipid metabolism. Proteins placed by automatic annotation (unreviewed entries).

Member: beta-ketoacyl-[acyl-carrier-protein] synthase III (EC 2.3.1.180). Genes: fabH (HMPREF9151_01814, L1N701)
  malonyl-[ACP] + acetyl-CoA + H(+) = 3-oxobutanoyl-[ACP] + CO2 + CoA [RHEA:12080]
Member: 3-oxoacyl-[acyl-carrier-protein] reductase (EC 1.1.1.100). Genes: HMPREF9151_01129 (L1NCL1)
  a (3R)-hydroxyacyl-[ACP] + NADP(+) = a 3-oxoacyl-[ACP] + NADPH + H(+) [RHEA:17397]
Member: beta-ketoacyl-[acyl-carrier-protein] synthase I (EC 2.3.1.41); beta-ketoacyl-[acyl-carrier-protein] synthase II (EC 2.3.1.179). Genes: HMPREF9151_01220 (L1NB95)
  a fatty acyl-[ACP] + malonyl-[ACP] + H(+) = a 3-oxoacyl-[ACP] + holo-[ACP] + CO2 [RHEA:22836]
  (9Z)-hexadecenoyl-[ACP] + malonyl-[ACP] + H(+) = 3-oxo-(11Z)-octadecenoyl-[ACP] + holo-[ACP] + CO2 [RHEA:55040]
Other members. Genes: acpP (HMPREF9151_01359, L1N9D3), acpP (HMPREF9151_01221, L1NB37)
